# Protein homeostasis > ubiquitin-proteasome system > ubiquitin-fold protein conjugation > Cullin-based ubiquitylation complexes > CUL3-BTB E3 ubiquitin ligase complexes > BTB/POZ substrate adaptor activities > substrate adaptor (BPM)

Organism: Sequoiadendron giganteum
Source: MapMan bin assignment (PLAZA 5.0)

Genes assigned to this bin (2):
- SEGI_04922
- SEGI_22399

Identifier: 19.2.2.8.2.2.6
Parent bin: Protein homeostasis > ubiquitin-proteasome system > ubiquitin-fold protein conjugation > Cullin-based ubiquitylation complexes > CUL3-BTB E3 ubiquitin ligase complexes > BTB/POZ substrate adaptor activities
